Prephenate biosynthesis in Chroogloeocystis siderophila 5.2 s.c.1

Class: Metabolic intermediate biosynthesis. Proteins placed by automatic annotation (unreviewed entries).

Sub-pathway: prephenate from chorismate
Step 1 of 1: chorismate mutase (EC 5.4.99.5). Genes: NIES1031_04900 (A0A1U7HY81)
  chorismate = prephenate [RHEA:13897]
